A KEGG organism pathway
Organism: Artibeus jamaicensis (Jamaican fruit-eating bat) (Eukaryotes > Animals > Mammals > Chiroptera)
Derived from the reference map by orthology, which does not show that the pathway is active here.

## Interactions and regulation (reference wiring, genes placed by orthology)
Methanearsonous acid inhibits SDHA group (SDHA, SDHB, SDHC, SDHD, 119040544 [SDHB]) and COX3 group (COX3, COX1, COX2, COX7A2L, 119047065 [COX4], 119047719 [COX4], 119046558 [COX5A], 119053181 [COX5B], 119055996 [COX5B], 119038030 [COX6A], 119057477 [COX6A], 119044212 [COX6B], 119051314 [COX6B], 119059934 [COX6B], 119054176 [COX6B], 119047669 [COX6B], 119065432 [COX6B], 119050774 [COX6B], 119038600 [COX6C], 119049825 [COX7A], 119050898 [COX7A], 119039407 [COX7B], 119039459 [COX7B], 119046078 [COX7B], 119052752 [COX7C], 119065249 [COX7C], 119045463 [COX8]).
Dimethylarsinous acid inhibits SDHA group.
Cadmium inhibits CYTB group (CYTB, 119049098 [UQCRFS1], 119049737 [UQCRFS1], 119054812 [CYC1], 119064722 [CYC1], 119036682 [QCR1], 119056044 [QCR2], 119057504 [QCR2], 119052413 [QCR6], 119037581 [QCR7], 119038585 [QCR7], 119037668 [QCR8], 119038072 [QCR8], 119055148 [QCR9], 119043944 [QCR10]).
Cadmium indirectly represses expression of SOD1/119036390 [SOD1].
DDT indirectly inhibits SOD1/119036390 [SOD1].
Lead inhibits SOD1/119036390 [SOD1] and CAT/119038696 [katE]/119053339 [katE].
Benzo[a]pyrene activates AHR.
AHR induces expression of 119041322 [CYP1A1]/119041329 [CYP1A1] and 119063849 [CYP1B1].
2,3,7,8-Tetrachlorodibenzodioxin activates AHR.
2,2',4,4'-Tetrabromodiphenyl ether indirectly induces expression of the complex of NOX4 + 119047041 [CYBA].
The complex of NOX4 + 119047041 [CYBA] activates Superoxide.
4-(N-Nitrosomethylamino)-1-(3-pyridyl)-1-butanone indirectly induces expression of the complex of 119047041 [CYBA] + NCF1 + NCF2.
The complex of 119047041 [CYBA] + NCF1 + NCF2 activates Superoxide.
EGF activates EGFR.
EGFR activates GRB2 and PIK3R3 group (PIK3R3, PIK3R1, PIK3R2, PIK3CA, PIK3CB, PIK3CD).
GRB2 activates SOS1/SOS2.
SOS1/SOS2 activates HRAS/KRAS/NRAS.
HRAS/KRAS/NRAS activates BRAF/RAF1/ARAF and MAPK12 group (MAPK12, MAPK11, MAPK14, MAPK13).
BRAF/RAF1/ARAF activates MAP2K1/MAP2K2 by phosphorylation.
MAP2K1/MAP2K2 activates MAPK3/MAPK1 by phosphorylation.
MAPK3/MAPK1 activates JUN/FOS.
MAPK12 group activates JUN/FOS.
PIK3R3 group activates RAC1/119051762 [RAC1].
PIK3R3 group activates Phosphatidylinositol-3,4,5-trisphosphate.
RAC1/119051762 [RAC1] activates the complex of 119047041 [CYBA] + NCF1 + NCF2.
Phosphatidylinositol-3,4,5-trisphosphate inhibits PTEN by dephosphorylation.
Phosphatidylinositol-3,4,5-trisphosphate activates AKT2/AKT3/AKT1 and PDPK1.
AKT2/AKT3/AKT1 inhibits FOXO3 and BAD by phosphorylation.
PDPK1 activates AKT2/AKT3/AKT1 by phosphorylation.
HGF activates MET.
MET activates PIK3R3 group and GRB2.
Benzo[a]pyrene indirectly induces expression of the complex of 119047041 [CYBA] + NCF1 + NCF2.
Reactive oxygen species inhibits PTEN, PTPN1, PTPRJ/ACP1/PTPN11 and KEAP1.
Reactive oxygen species activates MAP3K5, CHUK/IKBKB/IKBKG, PLD2/PLD1/119039312 [PLD1_2], MAP3K14 and HIF1A.
MAP3K5 activates MAP2K4/MAP2K7/119061575 [MAP2K4] and MAPK12 group.
MAP2K4/MAP2K7/119061575 [MAP2K4] activates MAPK9/MAPK8/MAPK10 by phosphorylation.
MAPK9/MAPK8/MAPK10 activates JUN/FOS.
PTPN1 inhibits MET by dephosphorylation.
PTPRJ/ACP1/PTPN11 inhibits SRC and PTK2.
SRC activates ABL1/ABL2.
SRC activates PRKCD by phosphorylation.
PRKCD activates PRKD1 group (PRKD1, PRKD3, PRKD2, 119044978 [PKD]) by phosphorylation.
PRKD1 group activates CHUK/IKBKB/IKBKG.
CHUK/IKBKB/IKBKG phosphorylates NFKBIA.
ABL1/ABL2 activates PRKD1 group by phosphorylation.
MAP3K14 activates RELA/NFKB1.
PLD2/PLD1/119039312 [PLD1_2] activates PRKD1 group.
KEAP1 inhibits NFE2L2.
NFE2L2 induces expression of NQO1, HMOX1 and AKR1A1 group (AKR1A1, 119039972 [AKR1A1], 119052199 [AKR1A1], 119060729 [AKR1A1], 119057712 [AKR1C3]).
The complex of HIF1A + ARNT induces expression of VEGFA.

## Genes
119043286: glutathione transferase GST 23-like [K00799; EC 2.5.1.18]
119044181: glutathione S-transferase 3-like [K00799; EC 2.5.1.18]
119038198: protein IN2-1 homolog B [K00799; EC 2.5.1.18]
119038509: glutathione S-transferase 1-1-like [K00799; EC 2.5.1.18]
119039311: probable glutathione S-transferase GSTU6 [K00799; EC 2.5.1.18]
119041343: probable glutathione S-transferase GSTF1 [K00799; EC 2.5.1.18]
119041344: probable glutathione S-transferase GSTF1 [K00799; EC 2.5.1.18]
MGST2 (119034965): microsomal glutathione S-transferase 2 isoform X1 [K00799; EC 2.5.1.18]
MGST1 (119042793): microsomal glutathione S-transferase 1 [K00799; EC 2.5.1.18]
119042872: probable glutathione S-transferase GSTU6 [K00799; EC 2.5.1.18]
119059001: glutathione S-transferase theta-3-like [K00799; EC 2.5.1.18]
119059190: LOW QUALITY PROTEIN: glutathione S-transferase theta-1-like [K00799; EC 2.5.1.18]
119059191: glutathione S-transferase theta-4 [K00799; EC 2.5.1.18]
119059193: glutathione S-transferase theta-3-like [K00799; EC 2.5.1.18]
119059228: glutathione S-transferase theta-2B-like [K00799; EC 2.5.1.18]
119059627: glutathione S-transferase omega-2 [K00799; EC 2.5.1.18]
GSTO1 (119059706): glutathione S-transferase omega-1 [K00799; EC 2.5.1.18]
GSTA4 (119059742): glutathione S-transferase A4 [K00799; EC 2.5.1.18]
119059743: glutathione S-transferase alpha-4 [K00799; EC 2.5.1.18]
119059745: glutathione S-transferase A2 [K00799; EC 2.5.1.18]
119059996: probable glutathione S-transferase GSTU1 [K00799; EC 2.5.1.18]
119054553: glutathione S-transferase Mu 1-like [K00799; EC 2.5.1.18]
GSTM4 (119054555): glutathione S-transferase Mu 4 [K00799; EC 2.5.1.18]
GSTM3 (119054565): glutathione S-transferase Mu 3 [K00799; EC 2.5.1.18]
119062912: microsomal glutathione S-transferase 3-like [K00799; EC 2.5.1.18]
119055852: probable glutathione S-transferase GSTU6 [K00799; EC 2.5.1.18]
MGST3 (119065408): microsomal glutathione S-transferase 3 [K00799; EC 2.5.1.18]
ND1 (808336): NADH dehydrogenase subunit 1 [K03878; EC 7.1.1.2]
ND2 (808337): NADH dehydrogenase subunit 2 [K03879; EC 7.1.1.2]
ND3 (808335): NADH dehydrogenase subunit 3 [K03880; EC 7.1.1.2]
ND4 (808341): NADH dehydrogenase subunit 4 [K03881; EC 7.1.1.2]
ND4L (808338): NADH dehydrogenase subunit 4L [K03882; EC 7.1.1.2]
ND5 (808343): NADH dehydrogenase subunit 5 [K03883; EC 7.1.1.2]
ND6 (808345): NADH dehydrogenase subunit 6 [K03884; EC 7.1.1.2]
NDUFV1 (119041886): NADH dehydrogenase [ubiquinone] flavoprotein 1, mitochondrial [K03942; EC 7.1.1.2]
119062765: NADH dehydrogenase [ubiquinone] flavoprotein 1, mitochondrial [K03942; EC 7.1.1.2]
119047858: NADH dehydrogenase [ubiquinone] flavoprotein 1, mitochondrial-like [K03942; EC 7.1.1.2]
NDUFV2 (119047547): NADH dehydrogenase [ubiquinone] flavoprotein 2, mitochondrial [K03943; EC 7.1.1.2]
NDUFV3 (119048802): NADH dehydrogenase [ubiquinone] flavoprotein 3, mitochondrial isoform X1 [K03944]
NDUFA1 (119060097): NADH dehydrogenase [ubiquinone] 1 alpha subcomplex subunit 1 [K03945]
NDUFA2 (119051031): NADH dehydrogenase [ubiquinone] 1 alpha subcomplex subunit 2 [K03946]
NDUFA3 (119035990): NADH dehydrogenase [ubiquinone] 1 alpha subcomplex subunit 3 [K03947]
119058578: NADH dehydrogenase [ubiquinone] 1 alpha subcomplex subunit 3-like [K03947]
COXFA4L2 (119035650): NADH dehydrogenase [ubiquinone] 1 alpha subcomplex subunit 4-like 2 [K03948]
COXFA4 (119065356): cytochrome c oxidase subunit NDUFA4 [K03948]
NDUFA5 (119052577): NADH dehydrogenase [ubiquinone] 1 alpha subcomplex subunit 5 [K03949]
119047844: NADH dehydrogenase [ubiquinone] 1 alpha subcomplex subunit 5-like [K03949]
NDUFA6 (119060175): LOW QUALITY PROTEIN: NADH dehydrogenase [ubiquinone] 1 alpha subcomplex subunit 6 [K03950]
NDUFA7 (119059324): NADH dehydrogenase [ubiquinone] 1 alpha subcomplex subunit 7 [K03951]
119058701: LOW QUALITY PROTEIN: NADH dehydrogenase [ubiquinone] 1 alpha subcomplex subunit 7-like [K03951]
NDUFA8 (119046902): NADH dehydrogenase [ubiquinone] 1 alpha subcomplex subunit 8 [K03952]
119046884: NADH dehydrogenase [ubiquinone] 1 alpha subcomplex subunit 9, mitochondrial-like [K03953]
NDUFA9 (119054863): NADH dehydrogenase [ubiquinone] 1 alpha subcomplex subunit 9, mitochondrial [K03953]
NDUFA10 (119061047): NADH dehydrogenase [ubiquinone] 1 alpha subcomplex subunit 10, mitochondrial isoform X1 [K03954]
NDUFAB1 (119059248): acyl carrier protein, mitochondrial [K03955]
119062380: acyl carrier protein, mitochondrial-like [K03955]
NDUFA11 (119063810): NADH dehydrogenase [ubiquinone] 1 alpha subcomplex subunit 11 [K03956]
NDUFA12 (119060482): NADH dehydrogenase [ubiquinone] 1 alpha subcomplex subunit 12 [K11352]
NDUFA13 (119054709): NADH dehydrogenase [ubiquinone] 1 alpha subcomplex subunit 13 [K11353]
NDUFB1 (119037973): NADH dehydrogenase [ubiquinone] 1 beta subcomplex subunit 1 isoform X1 [K03957]
NDUFB2 (119044477): NADH dehydrogenase [ubiquinone] 1 beta subcomplex subunit 2, mitochondrial isoform X1 [K03958]
NDUFB3 (119065520): NADH dehydrogenase [ubiquinone] 1 beta subcomplex subunit 3 [K03959]
NDUFB4 (119045182): NADH dehydrogenase [ubiquinone] 1 beta subcomplex subunit 4 [K03960]
119054436: NADH dehydrogenase [ubiquinone] 1 beta subcomplex subunit 4-like [K03960]
NDUFB5 (119043023): NADH dehydrogenase [ubiquinone] 1 beta subcomplex subunit 5, mitochondrial isoform X1 [K03961]
NDUFB6 (119060007): NADH dehydrogenase [ubiquinone] 1 beta subcomplex subunit 6 isoform X1 [K03962]
NDUFB7 (119049700): NADH dehydrogenase [ubiquinone] 1 beta subcomplex subunit 7 [K03963]
NDUFB8 (119059659): NADH dehydrogenase [ubiquinone] 1 beta subcomplex subunit 8, mitochondrial [K03964]
NDUFB9 (119064637): NADH dehydrogenase [ubiquinone] 1 beta subcomplex subunit 9 [K03965]
119057225: NADH dehydrogenase [ubiquinone] 1 beta subcomplex subunit 10-B-like [K03966]
NDUFB10 (119058250): NADH dehydrogenase [ubiquinone] 1 beta subcomplex subunit 10 [K03966]
NDUFB11 (119060282): NADH dehydrogenase [ubiquinone] 1 beta subcomplex subunit 11, mitochondrial [K11351]
119049214: NADH-ubiquinone oxidoreductase 75 kDa subunit, mitochondrial-like [K03934; EC 7.1.1.2]
NDUFS1 (119064342): NADH-ubiquinone oxidoreductase 75 kDa subunit, mitochondrial [K03934; EC 7.1.1.2]
119038933: NADH-ubiquinone oxidoreductase 49 kDa subunit-like [K03935; EC 7.1.1.2]
NDUFS2 (119052562): NADH dehydrogenase [ubiquinone] iron-sulfur protein 2, mitochondrial [K03935; EC 7.1.1.2]
NDUFS3 (119064429): NADH dehydrogenase [ubiquinone] iron-sulfur protein 3, mitochondrial [K03936; EC 7.1.1.2]
NDUFS4 (119049168): NADH dehydrogenase [ubiquinone] iron-sulfur protein 4, mitochondrial [K03937]
NDUFS5 (119052496): NADH dehydrogenase [ubiquinone] iron-sulfur protein 5 [K03938]
NDUFS6 (119043399): NADH dehydrogenase [ubiquinone] iron-sulfur protein 6, mitochondrial [K03939]
119043734: probable NADH dehydrogenase [ubiquinone] iron-sulfur protein 7, mitochondrial [K03940; EC 7.1.1.2]
NDUFS7 (119044196): NADH dehydrogenase [ubiquinone] iron-sulfur protein 7, mitochondrial isoform X1 [K03940; EC 7.1.1.2]
NDUFS8 (119041917): NADH dehydrogenase [ubiquinone] iron-sulfur protein 8, mitochondrial [K03941; EC 7.1.1.2]
NDUFC1 (119034973): NADH dehydrogenase [ubiquinone] 1 subunit C1, mitochondrial [K03967]
NDUFC2 (119044291): NADH dehydrogenase [ubiquinone] 1 subunit C2 [K03968]
SDHA (119043356): succinate dehydrogenase [ubiquinone] flavoprotein subunit, mitochondrial isoform X1 [K00234; EC 1.3.5.1]
119040544: succinate dehydrogenase [ubiquinone] iron-sulfur subunit, mitochondrial-like [K00235; EC 1.3.5.1]
SDHB (119049945): succinate dehydrogenase [ubiquinone] iron-sulfur subunit, mitochondrial isoform X1 [K00235; EC 1.3.5.1]
SDHC (119052482): succinate dehydrogenase cytochrome b560 subunit, mitochondrial [K00236]
SDHD (119056525): succinate dehydrogenase [ubiquinone] cytochrome b small subunit, mitochondrial [K00237]
119049098: cytochrome b-c1 complex subunit Rieske, mitochondrial [K00411; EC 7.1.1.8]
119049737: cytochrome b-c1 complex subunit Rieske, mitochondrial [K00411; EC 7.1.1.8]
CYTB (808339): cytochrome b [K00412]
119054812: cytochrome c1-2, heme protein, mitochondrial [K00413]
119064722: cytochrome c1, heme protein, mitochondrial isoform X1 [K00413]
119036682: cytochrome b-c1 complex subunit 1, mitochondrial isoform X1 [K00414]
119056044: cytochrome b-c1 complex subunit 2, mitochondrial-like [K00415]
119057504: cytochrome b-c1 complex subunit 2, mitochondrial [K00415]
119052413: cytochrome b-c1 complex subunit 6, mitochondrial [K00416]
119037581: cytochrome b-c1 complex subunit 7 [K00417]
119038585: cytochrome b-c1 complex subunit 7 [K00417]
119037668: cytochrome b-c1 complex subunit 8 [K00418]
119038072: cytochrome b-c1 complex subunit 8-like [K00418]
119055148: cytochrome b-c1 complex subunit 9 [K00419]
119043944: cytochrome b-c1 complex subunit 10 [K00420]
COX3 (808342): cytochrome c oxidase subunit III [K02262]
COX1 (808340): cytochrome c oxidase subunit I [K02256; EC 7.1.1.9]
COX2 (808333): cytochrome c oxidase subunit II [K02261]
119047065: cytochrome c oxidase subunit 4 isoform 1, mitochondrial [K02263]
119047719: cytochrome c oxidase subunit 4 isoform 2, mitochondrial [K02263]
119046558: cytochrome c oxidase subunit 5A, mitochondrial [K02264]
119053181: cytochrome c oxidase subunit 5B, mitochondrial-like [K02265]
119055996: cytochrome c oxidase subunit 5B, mitochondrial [K02265]
119038030: cytochrome c oxidase subunit 6A2, mitochondrial [K02266]
119057477: cytochrome c oxidase subunit 6A1, mitochondrial [K02266]
119044212: cytochrome c oxidase subunit 6B1 [K02267]
119051314: LOW QUALITY PROTEIN: cytochrome c oxidase subunit 6B1-like [K02267]
119059934: cytochrome c oxidase subunit 6B2 [K02267]
119054176: cytochrome c oxidase subunit 6B2-like [K02267]
119047669: cytochrome c oxidase subunit 6B1-like [K02267]
119065432: cytochrome c oxidase subunit 6B1-like [K02267]
119050774: cytochrome c oxidase subunit 6B1-like [K02267]
119038600: cytochrome c oxidase subunit 6C [K02268]
COX7A2L (119061534): cytochrome c oxidase subunit 7A-related protein, mitochondrial [K02270]
119049825: cytochrome c oxidase subunit 7A1, mitochondrial isoform X1 [K02270]
119050898: cytochrome c oxidase subunit 7A2, mitochondrial [K02270]
119039407: cytochrome c oxidase subunit 7B, mitochondrial-like [K02271]
119039459: cytochrome c oxidase subunit 7B, mitochondrial [K02271]
119046078: cytochrome c oxidase subunit 7B2, mitochondrial-like [K02271]
119052752: cytochrome c oxidase subunit 7C, mitochondrial [K02272]
119065249: cytochrome c oxidase subunit 7C, mitochondrial-like [K02272]
119045463: cytochrome c oxidase subunit 8A, mitochondrial [K02273]
ATP5F1A (119063661): ATP synthase subunit alpha, mitochondrial [K02132]
119038717: ATP synthase subunit beta, mitochondrial [K02133; EC 7.1.2.2]
ATP5F1B (119040325): ATP synthase subunit beta, mitochondrial [K02133; EC 7.1.2.2]
119042966: ATP synthase subunit beta, mitochondrial [K02133; EC 7.1.2.2]
ATP5F1C (119052971): ATP synthase subunit gamma, mitochondrial isoform X1 [K02136]
119056972: ATP synthase subunit gamma, mitochondrial-like [K02136]
ATP5F1D (119044111): ATP synthase subunit delta, mitochondrial [K02134]
119061345: ATP synthase subunit delta, mitochondrial-like [K02134]
ATP5F1E (119055371): ATP synthase subunit epsilon, mitochondrial [K02135]
ATP6 (808334): ATP synthase F0 subunit 6 [K02126]
ATP5PB (119054530): ATP synthase F(0) complex subunit B1, mitochondrial [K02127]
ATP5MC2 (119043527): ATP synthase F(0) complex subunit C2, mitochondrial [K02128]
ATP5MC1 (119052667): ATP synthase F(0) complex subunit C1, mitochondrial isoform X1 [K02128]
ATP5MC3 (119057209): ATP synthase F(0) complex subunit C3, mitochondrial [K02128]
119050909: LOW QUALITY PROTEIN: ATP synthase F(0) complex subunit C2, mitochondrial-like [K02128]
ATP5PD (119065275): ATP synthase subunit d, mitochondrial [K02138]
ATP5PO (119035752): ATP synthase subunit O, mitochondrial [K02137]
ATP5PF (119056730): ATP synthase-coupling factor 6, mitochondrial [K02131]
ATP8 (808344): ATP synthase F0 subunit 8 [K02125]
SOD2 (119034937): superoxide dismutase [Mn], mitochondrial [K04564; EC 1.15.1.1]
119055703: 37S ribosomal protein MRP1, mitochondrial [K04564; EC 1.15.1.1]
VDAC1 (119037617): voltage-dependent anion-selective channel protein 1 [K05862]
VDAC2 (119038134): voltage-dependent anion-selective channel protein 2 [K15040]
119053810: voltage-dependent anion channel protein 2 [K15040]
VDAC3 (119047138): voltage-dependent anion-selective channel protein 3 [K15041]
119035353: ADP,ATP carrier protein 1, mitochondrial [K05863]
SLC25A4 (119036890): ADP/ATP translocase 1 [K05863]
SLC25A31 (119037676): ADP/ATP translocase 4 [K05863]
SLC25A6 (119045737): ADP/ATP translocase 3 [K05863]
119046880: ADP,ATP carrier protein [K05863]
SLC25A5 (119062994): ADP/ATP translocase 2 [K05863]
119050103: ADP/ATP translocase 3-like [K05863]
PPIF (119056937): peptidyl-prolyl cis-trans isomerase F, mitochondrial [K09565; EC 5.2.1.8]
119036390: superoxide dismutase [Cu-Zn] 4A [K04565; EC 1.15.1.1]
SOD1 (119061029): superoxide dismutase [Cu-Zn] [K04565; EC 1.15.1.1]
CAT (119036439): catalase [K03781; EC 1.11.1.6]
119038696: catalase-1 [K03781; EC 1.11.1.6]
119053339: catalase-like [K03781; EC 1.11.1.6]
SLC26A1 (119035501): sulfate anion transporter 1 isoform X1 [K14700]
SLC26A2 (119061400): sulfate transporter [K14701]
CELSR3 (119036590): solute carrier family 26 member 6 isoform X1 [K14704]
SLC26A9 (119056850): solute carrier family 26 member 9 isoform X1 [K14706]
119046569: LOW QUALITY PROTEIN: cytochrome P450 1A2-like [K07409; EC 1.14.14.1]
119059516: cytochrome P450 2E1 [K07415; EC 1.14.14.-]
119040806: LOW QUALITY PROTEIN: cytochrome P450 2F1 [K07416; EC 1.14.14.1]
119041322: cytochrome P450 family 1 subfamily A1 [K07408; EC 1.14.14.1]
119041329: cytochrome P450 1A1-like [K07408; EC 1.14.14.1]
119063849: cytochrome P450 family 1 subfamily B1 [K07410; EC 1.14.14.1]
EPHX1 (119044442): epoxide hydrolase 1 [K01253; EC 3.3.2.9]
EPHX2 (119044629): bifunctional epoxide hydrolase 2-like [K08726; EC 3.3.2.10, 3.1.3.76]
EPHX3 (119061772): epoxide hydrolase 3 isoform X1 [K22368; EC 3.3.2.10]
EPHX4 (119056107): epoxide hydrolase 4 [K22369; EC 3.3.-.-]
119039972: NADPH-dependent aldo-keto reductase, chloroplastic-like [K00002; EC 1.1.1.2]
AKR1A1 (119052197): aldo-keto reductase family 1 member A1 [K00002; EC 1.1.1.2]
119052199: aldo-keto reductase family 1 member A1-like [K00002; EC 1.1.1.2]
119060729: alcohol dehydrogenase (NADP+) [K00002; EC 1.1.1.2]
119057712: aldo-keto reductase family 1 member C3 [K04119; EC 1.1.1.51, 1.1.1.188, 1.1.1.213, 1.1.1.357]
NQO1 (119061942): NAD(P)H dehydrogenase [quinone] 1 [K00355; EC 1.6.5.2]
119035748: carbonyl reductase [NADPH] 1 isoform X1 [K00079; EC 1.1.1.184, 1.1.1.189, 1.1.1.197]
AHR (119062853): aryl hydrocarbon receptor [K09093]
LPO (119062637): lactoperoxidase isoform X1 [K12550; EC 1.11.1.7]
NOX4 (119043581): NADPH oxidase 4 isoform X1 [K21423; EC 1.6.3.-]
119047041: cytochrome b-245 light chain isoform X1 [K08009]
NCF1 (119042037): neutrophil cytosol factor 1 [K08011]
NCF2 (119049621): neutrophil cytosol factor 2 [K08010]
EGF (119057431): pro-epidermal growth factor isoform X1 [K04357]
EGFR (119057339): epidermal growth factor receptor isoform X1 [K04361; EC 2.7.10.1]
HGF (119044937): hepatocyte growth factor isoform X1 [K05460]
MET (119038260): hepatocyte growth factor receptor isoform X1 [K05099; EC 2.7.10.1]
GRB2 (119058521): growth factor receptor-bound protein 2 [K04364]
SOS1 (119052051): son of sevenless homolog 1 isoform X1 [K03099]
SOS2 (119056966): son of sevenless homolog 2 isoform X1 [K03099]
HRAS (119062206): GTPase HRas isoform X1 [K02833]
KRAS (119048987): GTPase KRas isoform X1 [K07827]
NRAS (119041711): GTPase NRas [K07828]
ARAF (119060144): serine/threonine-protein kinase A-Raf isoform X1 [K08845; EC 2.7.11.1]
BRAF (119044502): serine/threonine-protein kinase B-raf isoform X1 [K04365; EC 2.7.11.1]
RAF1 (119044815): RAF proto-oncogene serine/threonine-protein kinase [K04366; EC 2.7.11.1]
MAP2K1 (119057101): dual specificity mitogen-activated protein kinase kinase 1 [K04368; EC 2.7.12.2]
MAP2K2 (119063754): dual specificity mitogen-activated protein kinase kinase 2 [K04369; EC 2.7.12.2]
MAPK3 (119040930): mitogen-activated protein kinase 3 [K04371; EC 2.7.11.24]
MAPK1 (119059157): mitogen-activated protein kinase 1 [K04371; EC 2.7.11.24]
MAP3K5 (119052787): mitogen-activated protein kinase kinase kinase 5 isoform X1 [K04426; EC 2.7.11.25]
119061575: LOW QUALITY PROTEIN: dual specificity mitogen-activated protein kinase kinase 4-like [K04430; EC 2.7.12.2]
MAP2K4 (119057169): dual specificity mitogen-activated protein kinase kinase 4 isoform X1 [K04430; EC 2.7.12.2]
MAP2K7 (119059334): dual specificity mitogen-activated protein kinase kinase 7 isoform X1 [K04431; EC 2.7.12.2]
MAPK9 (119042614): mitogen-activated protein kinase 9 isoform X1 [K04440; EC 2.7.11.24]
MAPK8 (119046845): mitogen-activated protein kinase 8 isoform X1 [K04440; EC 2.7.11.24]
MAPK10 (119062834): mitogen-activated protein kinase 10 isoform X2 [K04440; EC 2.7.11.24]
MAPK12 (119060490): mitogen-activated protein kinase 12 [K04441; EC 2.7.11.24]
MAPK11 (119060539): mitogen-activated protein kinase 11 isoform X1 [K04441; EC 2.7.11.24]
MAPK14 (119050071): mitogen-activated protein kinase 14 isoform X1 [K04441; EC 2.7.11.24]
MAPK13 (119050081): mitogen-activated protein kinase 13 isoform X2 [K04441; EC 2.7.11.24]
JUN (119051654): transcription factor Jun [K04448]
FOS (119049259): protein c-Fos [K04379]
PIK3R3 (119052227): phosphatidylinositol 3-kinase regulatory subunit gamma isoform X1 [K02649]
PIK3R1 (119053288): phosphatidylinositol 3-kinase regulatory subunit alpha isoform X1 [K02649]
PIK3R2 (119046830): phosphatidylinositol 3-kinase regulatory subunit beta [K02649]
PIK3CA (119043036): phosphatidylinositol 4,5-bisphosphate 3-kinase catalytic subunit alpha isoform [K00922; EC 2.7.1.153]
PIK3CB (119044861): phosphatidylinositol 4,5-bisphosphate 3-kinase catalytic subunit beta isoform isoform X1 [K00922; EC 2.7.1.153]
PIK3CD (119064089): phosphatidylinositol 4,5-bisphosphate 3-kinase catalytic subunit delta isoform isoform X1 [K00922; EC 2.7.1.153]
RAC1 (119041500): ras-related C3 botulinum toxin substrate 1 [K04392]
119051762: rho-related BTB domain-containing protein 1-like [K04392]
PDPK1 (119041006): 3-phosphoinositide-dependent protein kinase 1 [K06276; EC 2.7.11.1]
AKT2 (119040479): RAC-beta serine/threonine-protein kinase [K04456; EC 2.7.11.1]
AKT3 (119053408): RAC-gamma serine/threonine-protein kinase [K04456; EC 2.7.11.1]
AKT1 (119063115): RAC-alpha serine/threonine-protein kinase [K04456; EC 2.7.11.1]
FOXO3 (119059362): forkhead box protein O3 [K09408]
BAD (119045448): bcl2-associated agonist of cell death isoform X1 [K02158]
PTPN1 (119065325): tyrosine-protein phosphatase non-receptor type 1 isoform X1 [K05696; EC 3.1.3.48]
PTEN (119057730): phosphatidylinositol 3,4,5-trisphosphate 3-phosphatase and dual-specificity protein phosphatase PTEN [K01110; EC 3.1.3.16, 3.1.3.48, 3.1.3.67]
CHUK (119064546): inhibitor of nuclear factor kappa-B kinase subunit alpha isoform X1 [K04467; EC 2.7.11.10]
IKBKB (119047140): inhibitor of nuclear factor kappa-B kinase subunit beta isoform X1 [K07209; EC 2.7.11.10]
IKBKG (119053789): NF-kappa-B essential modulator isoform X1 [K07210]
NFKBIA (119062929): NF-kappa-B inhibitor alpha [K04734]
RELA (119050282): transcription factor p65 [K04735]
NFKB1 (119057921): nuclear factor NF-kappa-B p105 subunit isoform X1 [K02580]
PRKCD (119041430): protein kinase C delta type [K06068; EC 2.7.11.13]
PTPRJ (119064424): receptor-type tyrosine-protein phosphatase eta [K05698; EC 3.1.3.48]
ACP1 (119053964): low molecular weight phosphotyrosine protein phosphatase isoform X1 [K14394; EC 3.1.3.2, 3.1.3.48]
PTPN11 (119040448): tyrosine-protein phosphatase non-receptor type 11 isoform X1 [K07293; EC 3.1.3.48]
SRC (119063248): proto-oncogene tyrosine-protein kinase Src [K05704; EC 2.7.10.2]
ABL1 (119059032): tyrosine-protein kinase ABL1 isoform X1 [K06619; EC 2.7.10.2]
ABL2 (119049579): tyrosine-protein kinase ABL2 isoform X1 [K08887; EC 2.7.10.2]
119044978: LOW QUALITY PROTEIN: serine/threonine-protein kinase D3-like [K06070; EC 2.7.11.13]
PRKD1 (119062510): serine/threonine-protein kinase D1 isoform X1 [K06070; EC 2.7.11.13]
PRKD3 (119063835): serine/threonine-protein kinase D3 isoform X1 [K06070; EC 2.7.11.13]
PRKD2 (119056632): serine/threonine-protein kinase D2 [K06070; EC 2.7.11.13]
PTK2 (119064798): focal adhesion kinase 1 isoform X3 [K05725; EC 2.7.10.2]
PLD2 (119043204): phospholipase D2 [K01115; EC 3.1.4.4]
PLD1 (119043442): phospholipase D1 isoform X1 [K01115; EC 3.1.4.4]
119039312: phospholipase D alpha 1 [K01115; EC 3.1.4.4]
MAP3K14 (119061562): mitogen-activated protein kinase kinase kinase 14 [K04466; EC 2.7.11.25]
HIF1A (119039594): hypoxia-inducible factor 1-alpha [K08268]
ARNT (119034693): aryl hydrocarbon receptor nuclear translocator isoform X1 [K09097]
VEGFA (119055590): vascular endothelial growth factor A [K05448]
KEAP1 (119055679): kelch-like ECH-associated protein 1 [K10456]
NFE2L2 (119037735): nuclear factor erythroid 2-related factor 2 isoform X1 [K05638]
HMOX1 (119060410): heme oxygenase 1 [K00510; EC 1.14.14.18]

## Compounds on the reference map, across all species
H2O; NAD+; NADPH; NADP+; Oxygen; S-Adenosyl-L-methionine; S-Adenosyl-L-homocysteine; Iron; Hydrogen peroxide; Glutathione; Copper; Acetaldehyde; Glutathione disulfide; Phenol; Nickel; Ethanol; p-Benzoquinone; Hydroquinone; Superoxide; Estradiol-17beta; Benzene; Cadmium; Benzene oxide; p-Benzosemiquinone; Pentachlorophenol; Benzene-1,2,4-triol; Tetrachlorohydroquinone; N-Hydroxy-4-aminobiphenyl; DDT; 2-Hydroxyestradiol; Semiquinone; Phosphatidylinositol-3,4,5-trisphosphate; Chromium; Arsenic; Lead; Methylarsonate; Methanearsonous acid; Cacodylate; Benzo[a]pyrene; 2,3,7,8-Tetrachlorodibenzodioxin; 4-Aminobiphenyl; 4-Hydroxy-17beta-estradiol; Benzo[a]pyrene-7,8-oxide; Benzo[a]pyrene-7,8-dihydrodiol; 2-Amino-1-methyl-6-phenylimidazo[4,5-b]pyridine; 4-(N-Nitrosomethylamino)-1-(3-pyridyl)-1-butanone; Hydroxyl radical; 2,2',4,4'-Tetrabromodiphenyl ether; Chloranil; Cobalt; Dimethylarsinous acid; 4-Nitrosobiphenyl; Hydronitroxide radical; Benzo[a]pyrene-7,8-diol; Benzo[a]pyrene-7,8-dione; 17beta-Estradiol-2,3-quinone; Reactive oxygen species

The pathway described above: Chemical carcinogenesis - reactive oxygen species - Artibeus jamaicensis (Jamaican fruit-eating bat)
KEGG pathway ajm05208
Class: Human Diseases > Cancer: overview

It is well established that cancer is a multi-step process which involves initiation, promotion and progression. Chemical carcinogens can alter any of these processes to induce their carcinogenic effects. In the majority of instances, chemical carcinogens, directly or after xenobiotic metabolism, induce DNA damage and act in a 'genotoxic' manner. There is, however, a group of carcinogens that induce cancer via nongenotoxic mechanisms. The biochemical modes of action for nongenotoxic carcinogens are diverse, one example of which is induction of oxidative stress. Trace metals and organic xenobiotics are typical classes of environmental pollutants with prooxidant effects. Trace metals generate reactive oxygen species (ROS) depending on their ability to lose electrons and catalyze Haber Weiss and Fenton reactions. ROS are also generated due to induction of various cytochrome P450 isoenzymes during detoxification of chemical carcinogens. Increased ROS generation often has been linked to DNA damage that can lead to mutations and may, therefore, play an important role in the initiation and progression of multistage carcinogenesis. Besides causing DNA damage, ROS further induce multiple intracellular signaling pathways, notably NF-kappa B, JNK/SAPK/p38, as well as Erk/MAPK. These signaling routes can lead to transcriptional induction of target genes that could promote proliferation or confer apoptosis resistance to exposed cells.

## Related pathways
Oxidative phosphorylation; Metabolism of xenobiotics by cytochrome P450; MAPK signaling pathway; NF-kappa B signaling pathway; HIF-1 signaling pathway; PI3K-Akt signaling pathway; VEGF signaling pathway; Chemical carcinogenesis - receptor activation; Renal cell carcinoma; Prostate cancer; Bladder cancer; Acute myeloid leukemia; Small cell lung cancer; Non-small cell lung cancer; Breast cancer; Hepatocellular carcinoma
